Organism: Methylobacterium soli. Proteins placed by automatic annotation (unreviewed entries).

Other members. Genes: shc (F6X53_00025, A0A6L3T3N8)

Pathway: hopanoid biosynthesis (secondary metabolite biosynthesis) in Methylobacterium soli.
